Organism: Horornis vulcanius. Proteins placed by automatic annotation (unreviewed entries).

Member: glycine hydroxymethyltransferase (EC 2.1.2.1). Genes: Shmt1 (HORVUL_R03872, A0A7L3MPZ7)
  (6R)-5,10-methylene-5,6,7,8-tetrahydrofolate + glycine + H2O = (6S)-5,6,7,8-tetrahydrofolate + L-serine [RHEA:15481]
Member: methylenetetrahydrofolate reductase (NADPH) (EC 1.5.1.53); methylenetetrahydrofolate reductase [NAD(P)H] (EC 1.5.1.20). Genes: Mthfr (HORVUL_R03267, A0A7L3MI97)
  (6S)-5-methyl-5,6,7,8-tetrahydrofolate + NADP(+) = (6R)-5,10-methylene-5,6,7,8-tetrahydrofolate + NADPH + H(+) [RHEA:19817]
Other members. Genes: Shmt2_0 (HORVUL_R04726, A0A7L3MAF4), Shmt2_1 (HORVUL_R10097, A0A7L3MSH4)

Pathway: tetrahydrofolate interconversion (one-carbon metabolism) in Horornis vulcanius.
